KBase model GCF_000300075.1: Pentose phosphate pathway
Organism: Candidatus Portiera aleyrodidarum BT-B-HRs
9 reactions and 3 genes.
The model file names no subsystems; reactions are grouped by the subsystem or pathway that their identifiers have in BiGG, VMH, KEGG or MetaCyc, so a group may be only a fragment of its pathway.

- NADP + beta-D-Glucose 6-phosphate <-> NADPH + H+ + 6-phospho-D-glucono-1-5-lactone in the cytosol. beta-D-Glucose-6-phosphate:NADP+ 1-oxoreductase (EC 1.1.1.49), encoded by C530_RS01050.
- H2O + 6-phospho-D-glucono-1-5-lactone -> H+ + 6-Phospho-D-gluconate in the cytosol. 6-Phospho-D-glucono-1,5-lactone lactonohydrolase (EC 3.1.1.31), no gene assigned.
- NADP + 6-Phospho-D-gluconate -> NADPH + CO2 + D-Ribulose5-phosphate in the cytosol. 6-Phospho-D-gluconate:NADP+ 2-oxidoreductase (decarboxylating) (EC 1.1.1.351, 1.1.1.44), encoded by C530_RS00290.
- D-Ribulose5-phosphate -> ribose-5-phosphate in the cytosol. D-ribose-5-phosphate aldose-ketose-isomerase (EC 5.3.1.6), no gene assigned.
- ATP + ribose-5-phosphate <-> AMP + H+ + PRPP in the cytosol. ATP:D-ribose-5-phosphate diphosphotransferase (EC 2.7.6.1), encoded by C530_RS01280.
- ADP + H+ + ribose-5-phosphate -> ATP + D-Ribose in the cytosol. ATP:D-ribose 5-phosphotransferase (EC 2.7.1.15), no gene assigned.
- 6-Phospho-D-gluconate -> H2O + 2-Keto-3-deoxy-6-phosphogluconate in the cytosol. 6-Phospho-D-gluconate hydro-lyase(2-dehydro-3-deoxy-6-phospho-D-gluconate-forming) (EC 4.2.1.12), no gene assigned.
- 2-Keto-3-deoxy-6-phosphogluconate -> Pyruvate + Glyceraldehyde3-phosphate in the cytosol. 2-dehydro-3-deoxy-D-gluconate-6-phosphate D-glyceraldehyde-3-phosphate-lyase (EC 4.1.2.-, 4.1.2.14), no gene assigned.
- D-fructose-6-phosphate + D-Erythrose4-phosphate -> Glyceraldehyde3-phosphate + Sedoheptulose7-phosphate in the cytosol. sedoheptulose-7-phosphate:D-glyceraldehyde-3-phosphate glyceronetransferase (EC 2.2.1.2), no gene assigned.

Genes: C530_RS01280, C530_RS00290, C530_RS01050